EMBL GEMs Anaerocolumna xylanovorans DSM 12503: Threonine and Lysine Metabolism
Organism: Anaerocolumna xylanovorans DSM 12503
12 reactions and 14 genes.
The model file names no subsystems; reactions are grouped by the subsystem or pathway that their identifiers have in BiGG, VMH, KEGG or MetaCyc, so a group may be only a fragment of its pathway.

- L-Aspartate + ATP <=> 4-Phospho-L-aspartate + ADP in the cytosol. Aspartate kinase (EC 2.7.2.4), encoded by WP_073586983.1 or WP_073589046.1.
- L-Allo-threonine + NADP+ <=> L-2-Amino-3-oxobutanoate + H+ + NADPH in the cytosol. L-allo-threonine dehydrogenase (EC 1.1.1.381), encoded by WP_073587276.1 or WP_073587576.1.
- L-Homoserine + NADP+ <=> L-Aspartate 4-semialdehyde + H+ + NADPH in the cytosol. Homoserine dehydrogenase (NADPH) (EC 1.1.1.3), encoded by WP_073589044.1.
- L-Aspartate 4-semialdehyde + Pyruvate => 2,3-Dihydrodipicolinate + H+ + 2 H2O in the cytosol. Dihydrodipicolinate synthase, encoded by WP_073587303.1 or WP_073589446.1.
- 2,3-Dihydrodipicolinate + H+ + NADPH => NADP+ + 2,3,4,5-Tetrahydrodipicolinate in the cytosol. Dihydrodipicolinate reductase (NADPH) (EC 1.3.1.26), encoded by WP_073589447.1.
- H2O + Succinyl-CoA + 2,3,4,5-Tetrahydrodipicolinate => CoA + N-Succinyl-2-L-amino-6-oxoheptanedioate in the cytosol. Tetrahydrodipicolinate succinylase (EC 2.3.1.117), encoded by WP_084558535.1.
- 2-Oxoglutarate + N-Succinyl-LL-2,6-diaminoheptanedioate <=> L-Glutamate + N-Succinyl-2-L-amino-6-oxoheptanedioate in the cytosol. Succinyldiaminopimelate transaminase (EC 2.6.1.17), no gene assigned.
- H2O + N-Succinyl-LL-2,6-diaminoheptanedioate => LL-2,6-Diaminoheptanedioate + Succinate in the cytosol. Succinyl-diaminopimelate desuccinylase (EC 3.5.1.18), no gene assigned.
- LL-2,6-Diaminoheptanedioate <=> Meso-2,6-Diaminoheptanedioate in the cytosol. Diaminopimelate epimerase (EC 5.1.1.7), encoded by WP_073589625.1.
- Meso-2,6-Diaminoheptanedioate + H+ => CO2 + L-Lysine in the cytosol. Diaminopimelate decarboxylase (EC 4.1.1.20), encoded by WP_073588525.1 or WP_073588696.1.
- H+ + L-Lysine => 1,5-Diaminopentane + CO2 in the cytosol. Lysine decarboxylase (EC 4.1.1.18), encoded by WP_084558820.1.
- H2O + O-Phospho-L-homoserine => Phosphate + L-Threonine in the cytosol. Threonine synthase (EC 4.2.3.1), encoded by WP_073588157.1.

Genes: WP_073586983.1, WP_073589046.1, WP_073587276.1, WP_073587576.1, WP_073588525.1, WP_073588696.1, WP_073589625.1, WP_073589447.1, WP_073587303.1, WP_073589446.1, WP_073589044.1, WP_084558820.1, WP_084558535.1, WP_073588157.1